Organism: Phyllostachys heterocycla
Source: PlantRegMap
Method: promoter scan with the factor's binding motif, no further support

Genes with the motif in their promoter (1753):
PH01000000G0240, PH01000000G0710, PH01000000G5430, PH01000001G3350, PH01000002G3240, PH01000002G4240, PH01000003G0780, PH01000003G0960, PH01000004G1020, PH01000004G1350, PH01000004G1840, PH01000004G2870, PH01000004G3260, PH01000005G1660, PH01000005G1830, PH01000005G2200, PH01000005G2880, PH01000006G0880, PH01000006G3240, PH01000007G2100, PH01000007G2920, PH01000007G3150, PH01000008G0920, PH01000008G1030, PH01000008G2090,
PH01000008G2240, PH01000009G1900, PH01000009G2140, PH01000009G2360, PH01000009G2460, PH01000010G0110, PH01000010G0730, PH01000010G0740, PH01000010G2050, PH01000011G0270, PH01000011G2080, PH01000012G0240, PH01000013G0130, PH01000014G0030, PH01000014G0040, PH01000014G0610, PH01000014G0990, PH01000014G1200, PH01000014G2300, PH01000015G2140, PH01000016G0530, PH01000016G0550, PH01000016G1870, PH01000017G0030, PH01000017G1140,
PH01000018G0160, PH01000018G0760, PH01000018G0810, PH01000019G0030, PH01000019G0150, PH01000019G0200, PH01000019G0480, PH01000019G0920, PH01000019G1710, PH01000021G0300, PH01000021G0560, PH01000021G1190, PH01000021G1320, PH01000021G1440, PH01000022G1000, PH01000022G1910, PH01000024G0250, PH01000024G1190, PH01000024G1280, PH01000025G0210, PH01000025G0260, PH01000025G0810, PH01000026G0030, PH01000026G0180, PH01000026G0210,
PH01000026G1350, PH01000027G0830, PH01000027G1900, PH01000028G1170, PH01000028G1290, PH01000028G1320, PH01000028G1330, PH01000028G1450, PH01000030G0270, PH01000031G0300, PH01000032G0980, PH01000032G1420, PH01000032G2710, PH01000033G0270, PH01000035G2060, PH01000036G0110, PH01000036G0710, PH01000036G0800, PH01000038G1280, PH01000040G0830, PH01000040G0880, PH01000040G1390, PH01000040G2070, PH01000041G0200, PH01000041G0310,
PH01000041G1140, PH01000042G1430, PH01000043G0510, PH01000043G0870, PH01000044G0720, PH01000044G0910, PH01000044G1140, PH01000044G1200, PH01000044G1500, PH01000045G0540, PH01000045G0990, PH01000045G2140, PH01000046G1870, PH01000047G0990, PH01000047G1520, PH01000047G1580, PH01000048G0400, PH01000048G0790, PH01000048G0920, PH01000048G1370, PH01000049G0830, PH01000049G0910, PH01000049G1070, PH01000050G0910, PH01000050G1490,
PH01000051G0520, PH01000053G2180, PH01000053G2220, PH01000053G2340, PH01000054G1090, PH01000055G1540, PH01000055G1560, PH01000056G0160, PH01000056G0640, PH01000057G0060, PH01000057G0450, PH01000057G1260, PH01000058G0270, PH01000058G0780, PH01000058G1000, PH01000058G1140, PH01000059G1200, PH01000060G0730, PH01000061G1390, PH01000062G0590, PH01000063G0140, PH01000063G0180, PH01000063G1910, PH01000064G0570, PH01000064G0890,
PH01000064G2190, PH01000065G0660, PH01000067G0380, PH01000068G0720, PH01000068G0760, PH01000069G1630, PH01000069G1800, PH01000070G0660, PH01000070G1270, PH01000071G0330, PH01000072G1020, PH01000073G0360, PH01000074G1000, PH01000075G1700, PH01000076G1790, PH01000076G1860, PH01000077G0790, PH01000078G0200, PH01000078G0210, PH01000078G0680, PH01000078G1270, PH01000078G1380, PH01000080G1070, PH01000080G1160, PH01000081G0220,
PH01000081G0570, PH01000081G0920, PH01000081G0960, PH01000081G0970, PH01000081G1640, PH01000083G0260, PH01000083G1190, PH01000084G0750, PH01000085G0430, PH01000085G1130, PH01000086G0280, PH01000086G1850, PH01000087G0200, PH01000087G0220, PH01000087G0470, PH01000087G1370, PH01000087G1380, PH01000087G1520, PH01000090G0360, PH01000091G0370, PH01000091G0950, PH01000092G0550, PH01000093G1590, PH01000094G0260, PH01000094G1490,
PH01000096G0240, PH01000098G1600, PH01000100G1500, PH01000101G0070, PH01000101G0680, PH01000104G0620, PH01000104G1330, PH01000105G0910, PH01000106G1290, PH01000107G1170, PH01000107G1210, PH01000108G1510, PH01000109G0570, PH01000109G0730, PH01000110G0570, PH01000110G0590, PH01000111G1140, PH01000111G1390, PH01000111G1510, PH01000112G0370, PH01000112G0430, PH01000112G0960, PH01000114G0970, PH01000114G1020, PH01000114G1290,
PH01000115G1340, PH01000117G1060, PH01000118G0180, PH01000118G0230, PH01000120G1730, PH01000121G0990, PH01000122G0670, PH01000122G1280, PH01000123G0310, PH01000123G0740, PH01000123G1110, PH01000125G0440, PH01000127G0540, PH01000127G1010, PH01000130G0880, PH01000131G0310, PH01000133G0200, PH01000133G1110, PH01000134G0110, PH01000134G0180, PH01000135G0090, PH01000136G1320, PH01000136G1390, PH01000138G0550, PH01000140G0540,
PH01000140G0680, PH01000143G0390, PH01000143G1590, PH01000143G1600, PH01000144G0700, PH01000144G1380, PH01000144G1430, PH01000145G0150, PH01000145G1020, PH01000145G1200, PH01000146G0460, PH01000146G1260, PH01000146G1270, PH01000147G0060, PH01000147G0200, PH01000147G1100, PH01000152G0320, PH01000153G0790, PH01000155G0770, PH01000156G0830, PH01000157G0360, PH01000158G0440, PH01000158G0610, PH01000158G0630, PH01000158G0660,
PH01000159G0050, PH01000159G0310, PH01000160G0390, PH01000164G0220, PH01000164G0270, PH01000164G1020, PH01000165G0120, PH01000165G0160, PH01000165G0660, PH01000167G0770, PH01000168G1080, PH01000170G0490, PH01000170G0600, PH01000170G1250, PH01000171G0040, PH01000171G0470, PH01000171G0720, PH01000171G1230, PH01000173G1070, PH01000174G0150, PH01000177G1220, PH01000177G1350, PH01000178G0170, PH01000178G1220, PH01000180G0300,
PH01000181G0680, PH01000183G0330, PH01000183G0400, PH01000183G1100, PH01000185G0120, PH01000185G0540, PH01000187G0970, PH01000188G0390, PH01000190G1320, PH01000191G0390, PH01000191G0930, PH01000192G0010, PH01000192G0980, PH01000194G0130, PH01000197G0530, PH01000199G1040, PH01000201G0740, PH01000204G0450, PH01000205G0190, PH01000207G0700, PH01000207G0720, PH01000209G0020, PH01000210G0180, PH01000210G1190, PH01000212G0710,
PH01000214G0590, PH01000215G0530, PH01000215G0710, PH01000216G0690, PH01000216G0810, PH01000217G0880, PH01000218G1110, PH01000219G0350, PH01000222G1200, PH01000222G1310, PH01000224G0260, PH01000225G0700, PH01000225G0970, PH01000226G0990, PH01000227G0690, PH01000227G1420, PH01000229G0260, PH01000231G0750, PH01000232G0130, PH01000233G1040, PH01000235G0100, PH01000235G0770, PH01000235G0970, PH01000236G0970, PH01000237G0810,
PH01000238G0530, PH01000238G0750, PH01000239G1090, PH01000239G1240, PH01000240G0370, PH01000241G0550, PH01000243G0010, PH01000243G0050, PH01000243G0160, PH01000243G0230, PH01000243G0480, PH01000243G0760, PH01000243G1050, PH01000243G1340, PH01000246G0470, PH01000246G0580, PH01000247G0680, PH01000248G0210, PH01000250G0430, PH01000250G0470, PH01000253G0550, PH01000254G0720, PH01000255G0420, PH01000255G0800, PH01000255G1150,
PH01000256G0200, PH01000256G0650, PH01000256G1170, PH01000257G0470, PH01000259G0350, PH01000259G0680, PH01000260G1120, PH01000261G0750, PH01000264G0040, PH01000264G0220, PH01000264G0510, PH01000265G0420, PH01000265G0860, PH01000266G0920, PH01000266G1060, PH01000268G0120, PH01000268G0220, PH01000268G0540, PH01000268G0690, PH01000269G0650, PH01000270G0760, PH01000271G0020, PH01000271G0300, PH01000271G0920, PH01000273G0960,
PH01000274G0680, PH01000278G0810, PH01000281G0780, PH01000284G0670, PH01000286G0050, PH01000286G0100, PH01000286G0880, PH01000287G1130, PH01000289G0740, PH01000290G0360, PH01000290G0450, PH01000290G0580, PH01000290G1110, PH01000291G0810, PH01000291G0950, PH01000292G0060, PH01000293G0050, PH01000293G0420, PH01000295G1040, PH01000297G0620, PH01000298G0330, PH01000298G0410, PH01000299G0480, PH01000299G0600, PH01000300G0160,
PH01000300G0510, PH01000300G0810, PH01000302G1030, PH01000303G0040, PH01000306G1190, PH01000306G1200, PH01000307G1030, PH01000308G0850, PH01000309G0690, PH01000311G0160, PH01000312G0210, PH01000316G0160, PH01000316G0340, PH01000317G0080, PH01000320G0990, PH01000321G0540, PH01000322G1080, PH01000324G0670, PH01000325G0830, PH01000328G0570, PH01000328G0890, PH01000328G0920, PH01000329G0030, PH01000330G0270, PH01000331G0420,
PH01000332G0520, PH01000332G0530, PH01000332G1220, PH01000333G0630, PH01000334G0560, PH01000336G0640, PH01000340G1150, PH01000341G0150, PH01000341G0610, PH01000341G0880, PH01000341G0890, PH01000341G1050, PH01000343G0850, PH01000343G0880, PH01000345G0200, PH01000346G0570, PH01000346G0830, PH01000346G0930, PH01000349G0370, PH01000349G0920, PH01000352G0050, PH01000352G0150, PH01000352G0170, PH01000356G0480, PH01000356G0620,
PH01000356G1080, PH01000356G1090, PH01000356G1260, PH01000357G0190, PH01000360G0570, PH01000360G0640, PH01000362G1120, PH01000362G1190, PH01000363G0160, PH01000363G0220, PH01000364G1140, PH01000365G0050, PH01000365G0590, PH01000365G0830, PH01000370G0460, PH01000370G1210, PH01000371G0180, PH01000371G0350, PH01000371G0700, PH01000371G0710, PH01000377G0380, PH01000379G0990, PH01000380G0250, PH01000383G0120, PH01000383G0480,
PH01000384G0170, PH01000384G0600, PH01000386G0260, PH01000386G0730, PH01000388G0800, PH01000395G0010, PH01000395G1030, PH01000396G0430, PH01000397G0420, PH01000397G0940, PH01000398G0300, PH01000400G0580, PH01000401G0110, PH01000401G0200, PH01000401G0650, PH01000402G0860, PH01000402G1010, PH01000404G0140, PH01000406G0370, PH01000407G0170, PH01000407G0980, PH01000409G0670, PH01000409G1000, PH01000410G0040, PH01000411G0830,
PH01000417G0840, PH01000417G1050, PH01000418G0710, PH01000422G0320, PH01000423G0430, PH01000424G0150, PH01000425G0390, PH01000425G0550, PH01000429G0230, PH01000430G0360, PH01000430G0600, PH01000430G0870, PH01000433G0680, PH01000435G0520, PH01000435G0990, PH01000436G0040, PH01000436G0710, PH01000437G0690, PH01000437G0910, PH01000438G0400, PH01000439G0650, PH01000441G0360, PH01000441G0590, PH01000442G0350, PH01000444G0680,
PH01000445G0440, PH01000445G0760, PH01000448G0420, PH01000448G0740, PH01000452G0450, PH01000455G0230, PH01000456G0340, PH01000458G0270, PH01000458G0730, PH01000460G0120, PH01000460G0610, PH01000461G0090, PH01000462G0330, PH01000463G0810, PH01000463G0920, PH01000464G0270, PH01000469G0440, PH01000474G0610, PH01000475G0100, PH01000477G0160, PH01000486G0650, PH01000487G0320, PH01000488G0690, PH01000489G0310, PH01000490G0420,
PH01000490G0700, PH01000490G1060, PH01000491G0040, PH01000491G0110, PH01000491G0460, PH01000493G0070, PH01000493G0150, PH01000496G0690, PH01000499G0210, PH01000501G0660, PH01000502G0110, PH01000502G0120, PH01000502G0320, PH01000502G0390, PH01000502G0600, PH01000502G0910, PH01000503G0850, PH01000505G0670, PH01000509G0640, PH01000509G0650, PH01000509G0960, PH01000510G0080, PH01000510G0170, PH01000511G0680, PH01000513G0380,
PH01000515G0330, PH01000516G0010, PH01000520G0450, PH01000524G0850, PH01000526G0790, PH01000528G0510, PH01000530G0690, PH01000530G0830, PH01000531G0070, PH01000531G0900, PH01000533G0850, PH01000535G0670, PH01000542G0140, PH01000542G0300, PH01000542G0540, PH01000543G0180, PH01000543G0330, PH01000543G0340, PH01000548G0300, PH01000549G0590, PH01000551G0810, PH01000552G0430, PH01000552G0650, PH01000553G0230, PH01000554G0460,
PH01000555G0490, PH01000556G0440, PH01000558G0410, PH01000561G0620, PH01000566G0780, PH01000570G0210, PH01000570G0290, PH01000570G0480, PH01000571G0010, PH01000571G0460, PH01000572G0530, PH01000572G0830, PH01000576G0710, PH01000577G0310, PH01000578G0460, PH01000581G0530, PH01000583G0250, PH01000583G0620, PH01000584G0130, PH01000588G0480, PH01000591G0890, PH01000595G0510, PH01000595G0520, PH01000596G0130, PH01000597G0720,
PH01000600G0490, PH01000601G0200, PH01000604G0660, PH01000605G0330, PH01000606G0130, PH01000606G0560, PH01000608G0540, PH01000608G0850, PH01000611G0520, PH01000612G0270, PH01000612G0780, PH01000613G0500, PH01000616G0290, PH01000617G0160, PH01000620G0200, PH01000620G0350, PH01000622G0380, PH01000622G0600, PH01000622G0630, PH01000623G0700, PH01000625G0050, PH01000625G0660, PH01000627G0650, PH01000629G0230, PH01000630G0170,
PH01000630G0360, PH01000632G0250, PH01000632G0450, PH01000634G0360, PH01000636G0020, PH01000636G0080, PH01000639G0480, PH01000639G0490, PH01000640G0730, PH01000641G0480, PH01000642G0070, PH01000644G0540, PH01000644G0560, PH01000645G0150, PH01000649G0100, PH01000649G0680, PH01000653G0420, PH01000654G0080, PH01000659G0050, PH01000662G0460, PH01000663G0570, PH01000665G0870, PH01000666G0660, PH01000666G0890, PH01000668G0720,
PH01000670G0070, PH01000670G0130, PH01000674G0550, PH01000674G0650, PH01000678G0680, PH01000679G0100, PH01000679G0200, PH01000679G0210, PH01000680G0400, PH01000681G0300, PH01000683G0330, PH01000697G0530, PH01000701G0650, PH01000704G0310, PH01000705G0320, PH01000705G0380, PH01000707G0390, PH01000707G0640, PH01000708G0150, PH01000708G0590, PH01000708G0760, PH01000710G0370, PH01000712G0450, PH01000714G0630, PH01000716G0130,
PH01000718G0330, PH01000721G0480, PH01000722G0520, PH01000726G0350, PH01000728G0150, PH01000730G0170, PH01000732G0650, PH01000733G0140, PH01000734G0620, PH01000737G0530, PH01000737G0540, PH01000737G0560, PH01000738G0320, PH01000743G0090, PH01000747G0500, PH01000749G0570, PH01000750G0750, PH01000751G0750, PH01000753G0230, PH01000754G0020, PH01000754G0710, PH01000755G0170, PH01000757G0430, PH01000759G0680, PH01000762G0340,
PH01000765G0700, PH01000768G0680, PH01000775G0210, PH01000778G0010, PH01000779G0540, PH01000780G0390, PH01000781G0490, PH01000782G0550, PH01000783G0380, PH01000784G0620, PH01000784G0830, PH01000787G0750, PH01000788G0270, PH01000788G0590, PH01000789G0150, PH01000791G0180, PH01000791G0600, PH01000795G0340, PH01000795G0620, PH01000796G0390, PH01000800G0330, PH01000802G0220, PH01000803G0130, PH01000804G0260, PH01000804G0320,
PH01000804G0640, PH01000810G0580, PH01000810G0630, PH01000811G0300, PH01000812G0730, PH01000817G0470, PH01000818G0220, PH01000818G0250, PH01000819G0010, PH01000820G0220, PH01000822G0110, PH01000823G0570, PH01000825G0250, PH01000825G0330, PH01000826G0050, PH01000826G0550, PH01000829G0510, PH01000844G0300, PH01000846G0640, PH01000847G0190, PH01000852G0280, PH01000853G0250, PH01000860G0470, PH01000860G0480, PH01000860G0570,
PH01000862G0270, PH01000866G0120, PH01000867G0210, PH01000868G0480, PH01000868G0500, PH01000870G0220, PH01000875G0300, PH01000881G0330, PH01000884G0270, PH01000885G0190, PH01000886G0120, PH01000890G0770, PH01000891G0010, PH01000897G0080, PH01000897G0270, PH01000897G0530, PH01000898G0240, PH01000899G0100, PH01000901G0540, PH01000905G0290, PH01000906G0060, PH01000910G0680, PH01000915G0450, PH01000916G0360, PH01000916G0410,
PH01000917G0270, PH01000918G0050, PH01000918G0500, PH01000918G0710, PH01000919G0360, PH01000924G0440, PH01000926G0020, PH01000926G0330, PH01000927G0530, PH01000929G0560, PH01000932G0270, PH01000940G0040, PH01000940G0460, PH01000941G0590, PH01000944G0100, PH01000945G0570, PH01000946G0220, PH01000949G0210, PH01000949G0220, PH01000949G0510, PH01000949G0540, PH01000953G0730, PH01000955G0430, PH01000957G0060, PH01000960G0350,
PH01000960G0430, PH01000964G0160, PH01000968G0050, PH01000970G0600, PH01000972G0290, PH01000972G0320, PH01000973G0500, PH01000978G0400, PH01000985G0550, PH01000988G0370, PH01000991G0400, PH01000991G0410, PH01000994G0360, PH01000995G0530, PH01000996G0330, PH01001001G0190, PH01001004G0040, PH01001006G0260, PH01001006G0470, PH01001008G0490, PH01001011G0070, PH01001016G0490, PH01001019G0530, PH01001020G0160, PH01001020G0340,
PH01001033G0070, PH01001034G0040, PH01001035G0360, PH01001036G0150, PH01001037G0390, PH01001037G0660, PH01001038G0480, PH01001042G0050, PH01001042G0390, PH01001044G0430, PH01001047G0100, PH01001048G0050, PH01001050G0360, PH01001050G0580, PH01001055G0450, PH01001055G0530, PH01001055G0540, PH01001056G0170, PH01001056G0300, PH01001056G0530, PH01001058G0350, PH01001058G0510, PH01001059G0270, PH01001060G0310, PH01001065G0020,
PH01001065G0270, PH01001066G0400, PH01001070G0010, PH01001074G0010, PH01001076G0530, PH01001078G0420, PH01001080G0230, PH01001081G0360, PH01001083G0430, PH01001088G0490, PH01001088G0510, PH01001096G0350, PH01001098G0250, PH01001100G0170, PH01001107G0540, PH01001108G0520, PH01001116G0330, PH01001117G0090, PH01001117G0120, PH01001120G0290, PH01001120G0450, PH01001123G0060, PH01001123G0290, PH01001125G0500, PH01001127G0180,
PH01001135G0160, PH01001135G0280, PH01001142G0170, PH01001144G0260, PH01001146G0220, PH01001146G0230, PH01001148G0600, PH01001152G0430, PH01001158G0600, PH01001159G0070, PH01001162G0250, PH01001164G0630, PH01001166G0570, PH01001168G0540, PH01001169G0670, PH01001170G0330, PH01001177G0600, PH01001186G0310, PH01001191G0150, PH01001191G0550, PH01001196G0170, PH01001197G0140, PH01001197G0190, PH01001202G0260, PH01001206G0160,
PH01001206G0420, PH01001210G0070, PH01001212G0240, PH01001214G0300, PH01001214G0450, PH01001214G0460, PH01001215G0370, PH01001218G0130, PH01001224G0340, PH01001225G0350, PH01001229G0460, PH01001229G0490, PH01001231G0510, PH01001232G0160, PH01001232G0250, PH01001235G0140, PH01001238G0150, PH01001239G0640, PH01001240G0390, PH01001243G0540, PH01001246G0200, PH01001250G0480, PH01001250G0550, PH01001258G0160, PH01001259G0190,
PH01001260G0170, PH01001260G0210, PH01001260G0430, PH01001261G0490, PH01001262G0410, PH01001263G0090, PH01001269G0430, PH01001274G0260, PH01001274G0540, PH01001294G0220, PH01001295G0420, PH01001298G0150, PH01001300G0390, PH01001304G0330, PH01001308G0070, PH01001308G0330, PH01001310G0250, PH01001317G0220, PH01001321G0350, PH01001327G0480, PH01001328G0610, PH01001332G0120, PH01001333G0360, PH01001339G0220, PH01001339G0500,
PH01001339G0510, PH01001343G0230, PH01001343G0300, PH01001343G0490, PH01001346G0370, PH01001351G0420, PH01001354G0290, PH01001359G0030, PH01001359G0130, PH01001366G0330, PH01001366G0480, PH01001370G0090, PH01001371G0430, PH01001375G0470, PH01001376G0250, PH01001379G0280, PH01001381G0470, PH01001385G0290, PH01001385G0420, PH01001385G0460, PH01001387G0440, PH01001391G0440, PH01001395G0030, PH01001400G0020, PH01001407G0470,
PH01001410G0050, PH01001416G0400, PH01001425G0020, PH01001425G0460, PH01001437G0160, PH01001437G0370, PH01001438G0420, PH01001443G0400, PH01001446G0440, PH01001447G0250, PH01001451G0380, PH01001452G0160, PH01001454G0120, PH01001459G0310, PH01001463G0180, PH01001470G0110, PH01001470G0190, PH01001472G0290, PH01001473G0140, PH01001478G0020, PH01001488G0340, PH01001489G0370, PH01001490G0300, PH01001492G0110, PH01001495G0220,
PH01001496G0470, PH01001497G0240, PH01001502G0200, PH01001514G0070, PH01001519G0020, PH01001519G0090, PH01001523G0230, PH01001525G0180, PH01001528G0230, PH01001537G0330, PH01001537G0400, PH01001543G0150, PH01001543G0160, PH01001557G0320, PH01001559G0180, PH01001571G0220, PH01001573G0480, PH01001577G0230, PH01001579G0230, PH01001584G0340, PH01001590G0460, PH01001592G0110, PH01001592G0470, PH01001596G0130, PH01001602G0160,
PH01001603G0340, PH01001603G0360, PH01001603G0400, PH01001604G0380, PH01001605G0090, PH01001608G0180, PH01001608G0220, PH01001619G0070, PH01001620G0250, PH01001622G0070, PH01001622G0290, PH01001625G0290, PH01001626G0490, PH01001631G0530, PH01001647G0020, PH01001650G0340, PH01001653G0200, PH01001655G0060, PH01001655G0100, PH01001655G0220, PH01001656G0300, PH01001656G0370, PH01001658G0200, PH01001660G0260, PH01001671G0190,
PH01001672G0340, PH01001673G0110, PH01001677G0420, PH01001678G0370, PH01001681G0050, PH01001683G0150, PH01001683G0210, PH01001686G0510, PH01001688G0180, PH01001691G0240, PH01001701G0090, PH01001702G0280, PH01001704G0290, PH01001705G0320, PH01001705G0340, PH01001705G0350, PH01001713G0090, PH01001713G0450, PH01001715G0080, PH01001720G0320, PH01001721G0190, PH01001727G0210, PH01001731G0320, PH01001737G0070, PH01001737G0120,
PH01001757G0260, PH01001759G0150, PH01001763G0380, PH01001766G0030, PH01001770G0010, PH01001773G0040, PH01001779G0350, PH01001782G0180, PH01001782G0440, PH01001784G0070, PH01001785G0100, PH01001792G0160, PH01001795G0410, PH01001795G0440, PH01001796G0260, PH01001797G0450, PH01001799G0020, PH01001799G0410, PH01001803G0200, PH01001805G0440, PH01001807G0330, PH01001809G0330, PH01001811G0140, PH01001814G0310, PH01001817G0130,
PH01001822G0210, PH01001827G0140, PH01001827G0280, PH01001832G0130, PH01001837G0370, PH01001843G0290, PH01001845G0410, PH01001852G0130, PH01001857G0160, PH01001858G0120, PH01001858G0220, PH01001866G0440, PH01001866G0480, PH01001872G0090, PH01001881G0320, PH01001892G0430, PH01001896G0200, PH01001896G0260, PH01001902G0010, PH01001904G0370, PH01001907G0090, PH01001918G0350, PH01001927G0010, PH01001928G0180, PH01001943G0290,
PH01001947G0140, PH01001947G0150, PH01001947G0390, PH01001948G0190, PH01001957G0020, PH01001958G0280, PH01001962G0190, PH01001963G0300, PH01001963G0360, PH01001972G0360, PH01001974G0340, PH01001978G0240, PH01001980G0240, PH01001983G0140, PH01001984G0080, PH01001984G0110, PH01001986G0230, PH01001998G0220, PH01002000G0160, PH01002002G0290, PH01002007G0190, PH01002027G0250, PH01002035G0220, PH01002036G0210, PH01002041G0130,
PH01002041G0200, PH01002050G0070, PH01002053G0300, PH01002055G0300, PH01002056G0260, PH01002058G0060, PH01002058G0290, PH01002058G0310, PH01002064G0130, PH01002064G0150, PH01002069G0140, PH01002074G0110, PH01002078G0080, PH01002082G0040, PH01002083G0140, PH01002097G0110, PH01002099G0080, PH01002103G0280, PH01002107G0180, PH01002115G0150, PH01002119G0300, PH01002121G0280, PH01002121G0290, PH01002122G0040, PH01002122G0240,
PH01002126G0150, PH01002126G0210, PH01002127G0330, PH01002137G0030, PH01002137G0040, PH01002139G0140, PH01002142G0290, PH01002143G0140, PH01002143G0220, PH01002147G0180, PH01002148G0030, PH01002156G0080, PH01002156G0090, PH01002157G0140, PH01002157G0270, PH01002159G0270, PH01002164G0210, PH01002168G0040, PH01002168G0300, PH01002169G0300, PH01002178G0200, PH01002182G0230, PH01002187G0150, PH01002188G0190, PH01002192G0250,
PH01002199G0150, PH01002203G0230, PH01002204G0020, PH01002204G0210, PH01002207G0220, PH01002212G0160, PH01002216G0030, PH01002231G0220, PH01002238G0330, PH01002240G0030, PH01002242G0370, PH01002245G0060, PH01002246G0310, PH01002257G0180, PH01002259G0120, PH01002270G0240, PH01002273G0270, PH01002278G0200, PH01002281G0150, PH01002291G0060, PH01002294G0240, PH01002305G0210, PH01002314G0160, PH01002320G0240, PH01002320G0330,
PH01002326G0350, PH01002328G0150, PH01002329G0250, PH01002330G0330, PH01002335G0210, PH01002335G0290, PH01002343G0290, PH01002350G0160, PH01002350G0270, PH01002352G0080, PH01002354G0310, PH01002362G0250, PH01002364G0120, PH01002377G0200, PH01002379G0050, PH01002388G0360, PH01002393G0120, PH01002393G0130, PH01002394G0080, PH01002396G0010, PH01002396G0040, PH01002400G0020, PH01002403G0250, PH01002407G0070, PH01002414G0030,
PH01002416G0140, PH01002418G0250, PH01002421G0060, PH01002421G0280, PH01002424G0260, PH01002437G0030, PH01002437G0340, PH01002452G0120, PH01002461G0290, PH01002461G0300, PH01002467G0330, PH01002476G0070, PH01002482G0150, PH01002488G0070, PH01002491G0180, PH01002492G0180, PH01002498G0040, PH01002506G0270, PH01002509G0060, PH01002512G0020, PH01002513G0070, PH01002517G0190, PH01002517G0200, PH01002520G0130, PH01002526G0340,
PH01002540G0170, PH01002569G0310, PH01002571G0130, PH01002582G0030, PH01002584G0270, PH01002586G0160, PH01002587G0030, PH01002604G0140, PH01002606G0320, PH01002626G0310, PH01002627G0250, PH01002633G0070, PH01002633G0080, PH01002634G0180, PH01002634G0310, PH01002638G0070, PH01002639G0140, PH01002647G0160, PH01002656G0030, PH01002687G0220, PH01002699G0150, PH01002707G0030, PH01002709G0230, PH01002714G0180, PH01002723G0020,
PH01002726G0060, PH01002726G0110, PH01002727G0070, PH01002754G0240, PH01002755G0190, PH01002755G0220, PH01002763G0140, PH01002767G0210, PH01002773G0210, PH01002776G0100, PH01002777G0100, PH01002783G0120, PH01002814G0160, PH01002814G0230, PH01002820G0150, PH01002825G0080, PH01002825G0140, PH01002828G0040, PH01002840G0120, PH01002849G0030, PH01002850G0010, PH01002854G0020, PH01002856G0130, PH01002861G0060, PH01002891G0050,
PH01002902G0120, PH01002908G0200, PH01002909G0090, PH01002919G0090, PH01002919G0240, PH01002921G0110, PH01002934G0080, PH01002938G0080, PH01002938G0160, PH01002954G0020, PH01002955G0050, PH01002959G0140, PH01002968G0110, PH01002968G0180, PH01002970G0210, PH01002971G0120, PH01002980G0130, PH01002993G0180, PH01002999G0080, PH01003018G0150, PH01003018G0190, PH01003021G0130, PH01003023G0160, PH01003024G0050, PH01003053G0120,
PH01003059G0230, PH01003060G0200, PH01003062G0140, PH01003062G0190, PH01003064G0210, PH01003084G0110, PH01003084G0120, PH01003092G0290, PH01003109G0070, PH01003125G0200, PH01003130G0150, PH01003151G0140, PH01003152G0320, PH01003158G0120, PH01003159G0100, PH01003162G0150, PH01003163G0210, PH01003178G0090, PH01003201G0020, PH01003207G0210, PH01003212G0120, PH01003231G0190, PH01003231G0200, PH01003237G0170, PH01003246G0070,
PH01003247G0020, PH01003283G0240, PH01003284G0150, PH01003299G0150, PH01003310G0120, PH01003328G0010, PH01003330G0100, PH01003342G0070, PH01003348G0170, PH01003350G0020, PH01003355G0260, PH01003357G0120, PH01003367G0200, PH01003375G0030, PH01003375G0180, PH01003380G0220, PH01003394G0070, PH01003394G0190, PH01003417G0090, PH01003422G0180, PH01003422G0200, PH01003432G0190, PH01003451G0050, PH01003451G0240, PH01003451G0250,
PH01003460G0040, PH01003460G0070, PH01003475G0200, PH01003490G0050, PH01003491G0140, PH01003505G0080, PH01003507G0140, PH01003510G0200, PH01003524G0050, PH01003525G0130, PH01003530G0160, PH01003531G0140, PH01003535G0170, PH01003535G0210, PH01003539G0130, PH01003578G0170, PH01003580G0020, PH01003580G0100, PH01003584G0150, PH01003609G0110, PH01003621G0090, PH01003645G0140, PH01003657G0170, PH01003662G0200, PH01003664G0140,
PH01003670G0120, PH01003676G0030, PH01003692G0010, PH01003704G0130, PH01003704G0140, PH01003704G0210, PH01003704G0250, PH01003715G0100, PH01003734G0050, PH01003738G0130, PH01003742G0040, PH01003751G0200, PH01003796G0130, PH01003807G0140, PH01003820G0150, PH01003824G0050, PH01003832G0080, PH01003838G0010, PH01003849G0120, PH01003879G0070, PH01003894G0070, PH01003898G0110, PH01003915G0040, PH01003917G0020, PH01003937G0050,
PH01003949G0150, PH01003973G0140, PH01003980G0100, PH01004012G0050, PH01004045G0170, PH01004063G0060, PH01004066G0100, PH01004078G0110, PH01004085G0080, PH01004108G0140, PH01004114G0090, PH01004128G0010, PH01004130G0180, PH01004134G0090, PH01004134G0130, PH01004135G0060, PH01004135G0070, PH01004200G0050, PH01004245G0140, PH01004247G0060, PH01004253G0020, PH01004270G0030, PH01004270G0040, PH01004270G0050, PH01004270G0150,
PH01004307G0060, PH01004308G0070, PH01004328G0130, PH01004348G0070, PH01004353G0020, PH01004360G0140, PH01004369G0010, PH01004389G0090, PH01004390G0120, PH01004414G0150, PH01004446G0100, PH01004448G0100, PH01004461G0140, PH01004574G0080, PH01004583G0070, PH01004595G0120, PH01004601G0060, PH01004615G0050, PH01004621G0030, PH01004627G0080, PH01004638G0100, PH01004640G0030, PH01004668G0050, PH01004727G0150, PH01004732G0010,
PH01004748G0100, PH01004759G0150, PH01004769G0010, PH01004823G0140, PH01004825G0030, PH01004868G0110, PH01004883G0100, PH01004895G0050, PH01004940G0110, PH01004961G0060, PH01005012G0050, PH01005048G0010, PH01005112G0010, PH01005130G0070, PH01005227G0050, PH01005298G0040, PH01005309G0080, PH01005309G0090, PH01005391G0020, PH01005393G0020, PH01005398G0010, PH01005433G0070, PH01005522G0100, PH01005562G0100, PH01005567G0040,
PH01005790G0020, PH01005790G0030, PH01005803G0010, PH01005811G0080, PH01005876G0050, PH01005876G0060, PH01005896G0050, PH01005914G0060, PH01005962G0040, PH01005993G0010, PH01006027G0040, PH01006038G0030, PH01006044G0030, PH01006046G0080, PH01006070G0040, PH01006176G0040, PH01006214G0030, PH01006228G0030, PH01006257G0010, PH01006328G0050, PH01006330G0060, PH01006376G0030, PH01006491G0010, PH01006594G0080, PH01006595G0030,
PH01006598G0020, PH01006702G0080, PH01006703G0020, PH01007061G0020, PH01007114G0040, PH01007191G0040, PH01007251G0010, PH01007485G0020, PH01007713G0010, PH01008005G0010, PH01008007G0010, PH01008016G0010, PH01008333G0020, PH01008425G0010, PH01008425G0020, PH01010110G0010, PH01010554G0010, PH01011042G0020, PH01011203G0010, PH01011854G0010, PH01012226G0010, PH01013335G0010, PH01016536G0020, PH01016771G0010, PH01019207G0010,
PH01023678G0010, PH01024445G0010, PH01025921G0010, PH01027137G0010, PH01027760G0010, PH01029174G0010, PH01031653G0010, PH01031999G0010, PH01032364G0010, PH01035592G0010, PH01035718G0010, PH01044240G0010, PH01044621G0010, PH01045682G0010, PH01046747G0010, PH01046991G0010, PH01047573G0010, PH01047850G0010, PH01048430G0010, PH01049243G0010, PH01063291G0010, PH01066214G0010, PH01068923G0010, PH01073698G0010, PH01076749G0010,
PH01077386G0010, PH01078407G0010, PH01078855G0010, PH01079158G0010, PH01079779G0010, PH01080423G0010, PH01081018G0010, PH01081832G0010, PH01082816G0010, PH01082819G0010, PH01083427G0010, PH01084303G0010, PH01084482G0010, PH01084788G0010, PH01084899G0010, PH01086364G0010, PH01086369G0010, PH01086596G0010, PH01087750G0010, PH01088092G0010, PH01088680G0010, PH01089721G0010, PH01089941G0010, PH01090052G0010, PH01095084G0010,
PH01104322G0010, PH01125242G0010, PH01128678G0010, PH01134305G0010, PH01134581G0010, PH01134604G0010, PH01139026G0010, PH01142227G0010, PH01148787G0010, PH01149106G0010, PH01150089G0010, PH01150981G0010, PH01156540G0010, PH01157297G0010, PH01157543G0010, PH01157768G0010, PH01159120G0010, PH01160137G0010, PH01161537G0010, PH01162164G0010, PH01163051G0010, PH01164434G0010, PH01164863G0010, PH01165045G0010, PH01165158G0010,
PH01167425G0010, PH01167993G0010, PH01168667G0010, PH01168752G0010, PH01169704G0010, PH01172756G0010, PH01172955G0010, PH01173523G0010, PH01174089G0010, PH01174443G0010, PH01175802G0010, PH01175959G0010, PH01176376G0010, PH01178334G0010, PH01178785G0010, PH01182528G0010, PH01182972G0010, PH01188597G0010, PH01198176G0010, PH01201225G0010, PH01202195G0010, PH01203102G0010, PH01210328G0010, PH01210430G0010, PH01213953G0010,
PH01216882G0010, PH01221989G0010, PH01229360G0010, PH01234119G0010, PH01234973G0010, PH01240917G0010, PH01243124G0010, PH01243276G0010, PH01244231G0010, PH01246511G0010, PH01248306G0010, PH01249411G0010, PH01250395G0010, PH01250629G0010, PH01252161G0010, PH01252181G0010, PH01252287G0010, PH01256985G0010, PH01257269G0010, PH01260002G0010, PH01263067G0010, PH01264417G0010, PH01265208G0010, PH01266783G0010, PH01273048G0010,
PH01274207G0010, PH01276401G0010, PH01277904G0010

Regulon: PH01001609G0410 targets
